A KEGG organism pathway
Organism: Prevotella melaninogenica (Prokaryotes > Bacteria > Bacteroidota > Prevotella)
The steps and any description are KEGG's general ones. This genome's genes are matched to them by orthology.

[Reaction sequence 1]
1. D-Glucose 1-phosphate => dTDP-glucose. dTTP + D-Glucose 1-phosphate <=> Diphosphate + dTDP-glucose (R02328, EC 2.7.7.24). Catalysed by glucose-1-phosphate thymidylyltransferase: rfbA (HMPREF0659_A5611).
2. dTDP-glucose => dTDP-4-oxo-6-deoxy-D-glucose. dTDP-glucose <=> dTDP-4-oxo-6-deoxy-D-glucose + H2O (R06513, EC 4.2.1.46). Catalysed by dTDP-glucose 4,6-dehydratase: rfbB (HMPREF0659_A6853).
3. dTDP-4-oxo-6-deoxy-D-glucose <=> dTDP-4-dehydro-beta-L-rhamnose (R06514, EC 5.1.3.13). Catalysed by dTDP-4-dehydrorhamnose 3,5-epimerase: rfbC (HMPREF0659_A6653).
4. dTDP-4-dehydro-beta-L-rhamnose => dTDP-L-rhamnose. dTDP-L-rhamnose + NADP+ <=> dTDP-4-dehydro-beta-L-rhamnose + NADPH + H+ (R02777, EC 1.1.1.133). Catalysed by dTDP-4-dehydrorhamnose reductase: rfbD (HMPREF0659_A5919).

The pathway described above: Polyketide sugar unit biosynthesis - Prevotella melaninogenica
KEGG pathway pmz00523
Class: Metabolism > Metabolism of terpenoids and polyketides

[Modules complete in this genome]
dTDP-L-Rha biosynthesis, Glc-1P => dTDP-L-Rha (M00793)
